Xylene degradation - Paracoccus saliphilus
KEGG pathway psap00622
Organism: Paracoccus saliphilus (Prokaryotes > Bacteria > Alphaproteobacteria > Paracoccus)
Projected from a reference pathway through KEGG orthologs, so not all of it need apply to this organism.
Class: Metabolism > Xenobiotics biodegradation and metabolism

Reactions:
* 4-Methylcatechol => 2-Hydroxy-5-methyl-cis,cis-muconic semialdehyde. 4-Methylcatechol + Oxygen <=> 2-Hydroxy-5-methyl-cis,cis-muconic semialdehyde (R05295, EC 1.13.11.2). Catalysed by catechol 2,3-dioxygenase: JHX88_05375.
* 2,3-Dihydroxytoluene => 2-Hydroxy-6-keto-2,4-heptadienoate. 2,3-Dihydroxytoluene + Oxygen <=> 2-Hydroxy-6-keto-2,4-heptadienoate (R04089, EC 1.13.11.2). Catalysed by catechol 2,3-dioxygenase: JHX88_05375.
